# Protein export - Denitratisoma oestradiolicum
KEGG pathway doe03060
Organism: Denitratisoma oestradiolicum (Prokaryotes > Bacteria > Betaproteobacteria > Denitratisoma)
Derived from the reference map by orthology, which does not show that the pathway is active here.
Class: Genetic Information Processing > Folding, sorting and degradation

## Genes
  secY (DENOEST_3117): preprotein translocase membrane subunit [K03076]
  secE (DENOEST_3150): Protein translocase subunit SecE [K03073]
  secG (DENOEST_0948): Protein-export membrane protein SecG [K03075]
  secD (DENOEST_2881): SecYEG protein translocase auxillary subunit [K03072]
  secF (DENOEST_2882): SecYEG protein translocase auxillary subunit [K03074]
  yajC (DENOEST_2879): SecYEG protein translocase auxillary subunit [K03210]
  yidC (DENOEST_3823): Membrane protein insertase YidC [K03217]
  secA (DENOEST_3075): preprotein translocase subunit, ATPase [K03070; EC 7.4.2.8]
  secB (DENOEST_0425): protein export chaperone [K03071]
  ffh (DENOEST_0297): 4.5S-RNP protein, GTP binding export factor, part of signal recognition particle with 4.5 RNA [K03106; EC 3.6.5.4]
  DENOEST_MISCRNA10: Bacteria_small_SRP [K01983]
  ftsY (DENOEST_3644): Signal recognition particle receptor FtsY [K03110]
  tatA (DENOEST_2601): TatABCE protein translocation system subunit [K03116]
  DENOEST_2600: Sec-independent protein translocase protein TatB (fragment) [K03117]
  tatC (DENOEST_2599): TatABCE protein translocation system subunit [K03118]
  lepB (DENOEST_2195): Signal peptidase I [K03100; EC 3.4.21.89]
  lspA (DENOEST_0871): prolipoprotein signal peptidase (signal peptidase II) [K03101; EC 3.4.23.36]
